Organism: Lotus japonicus
Source: MapMan bin assignment (PLAZA 5.0)

Genes assigned to this bin (10):
Lj4g0024670, Lj6g0016917, Lj6g0019497, Lj1g0012116, Lj1g0017391, Lj3g0007278, LjContig00049g0022857, Lj2g0026040, Lj3g0009612, Lj1g0004789

MapMan bin: Protein modification > phosphorylation > TKL protein kinase superfamily > receptor-like protein kinase (RLCK-V)
Identifier: 18.4.1.35
Parent bin: Protein modification > phosphorylation > TKL protein kinase superfamily
